A KEGG organism pathway
Organism: Trachypithecus francoisi (Francois's langur) (Eukaryotes > Animals > Mammals > Primates)
Projected from a reference pathway through KEGG orthologs, so not all of it need apply to this organism.

Interactions and regulation (reference wiring, genes placed by orthology)
- Key: -> activation, -| inhibition, => induced expression, =| repressed expression, --- binding, -+- dissociation, ..> indirect effect, -/- lost interaction, ... state change.
- Phosphatidylinositol-3,4,5-trisphosphate -> PIK3CA group (PIK3CA, PIK3CB, PIK3CD, PIK3R1, PIK3R2, PIK3R3); ARHGEF6; AKT1/AKT3/AKT2
- ARHGEF6 -> RAC1 group (RAC1, RAC2, RAC3, 117085754 [RAC1])
- RAC1 group -> NFKB1/RELA
- AKT1/AKT3/AKT2 -> CHUK/IKBKB/IKBKG (phosphorylation)
- AKT1/AKT3/AKT2 -| BAD; CASP9 (phosphorylation)
- BAD -| BCL2L1
- CHUK/IKBKB/IKBKG -> NFKB1/RELA
- BRAF group (BRAF, RAF1, ARAF, 117084479 [RAF1]) -> MAP2K1 (phosphorylation)
- MAP2K1 -> MAPK3/MAPK1; MAPK9/MAPK8/MAPK10 (phosphorylation)
- RALGDS/117087293 [RALGDS] -> RALA/RALB
- RALA/RALB -> RALBP1/117089561 [RALBP1]; PLD2/PLD1
- PLD2/PLD1 -> Phosphatidate
- RALBP1/117089561 [RALBP1] -| CDC42 group (RAC1, CDC42, RAC2, RAC3, 117085754 [RAC1], 117063724 [CDC42])
- TGFA -> EGFR
- EGFR --- ERBB2
- EGF -> EGFR
- the complex of ERBB2 + EGFR -> JAK1
- the complex of ERBB2 + EGFR ..> PIK3CA group
- PIK3CA group -> Phosphatidylinositol-3,4,5-trisphosphate
- AKT1/AKT3/AKT2 -> BCL2L1
- AKT1/AKT3/AKT2 ..> NFKB1/RELA
- AKT1/AKT3/AKT2 -> MTOR (phosphorylation)
- MTOR -> RPS6KB1/RPS6KB2
- NFKB1/RELA => VEGFA
- JAK1 -> STAT3; STAT1 (phosphorylation)
- STAT1 => VEGFA
- STAT3 => VEGFA
- CDKN2A -+- CDK4/CDK6 (missing interaction)
- CDK4/CDK6 --- CCND1
- TP53 -/- CDKN1A; GADD45B/GADD45A/GADD45G; BAX; BAK1/117096195 [BAK]; DDB2; POLK
- the complex of CDK4/CDK6 + CCND1 phosphorylates RB1
- RB1 -+- E2F1/E2F2/E2F3
- TGFB1/TGFB2/TGFB3 -> the complex of TGFBR1 + TGFBR2
- the complex of TGFBR1 + TGFBR2 -> SMAD2/SMAD3 (phosphorylation)
- SMAD2/SMAD3 --- SMAD4
- TGFBR1 --- TGFBR2
- BRCA2 --- RAD51

Genes
- PIK3CA (117083761): phosphatidylinositol 4,5-bisphosphate 3-kinase catalytic subunit alpha isoform isoform X1 [K00922; EC 2.7.1.153]
- PIK3CB (117084122): phosphatidylinositol 4,5-bisphosphate 3-kinase catalytic subunit beta isoform [K00922; EC 2.7.1.153]
- PIK3CD (117093348): phosphatidylinositol 4,5-bisphosphate 3-kinase catalytic subunit delta isoform isoform X1 [K00922; EC 2.7.1.153]
- PLD2 (117067870): phospholipase D2 [K01115; EC 3.1.4.4]
- PLD1 (117083734): phospholipase D1 isoform X1 [K01115; EC 3.1.4.4]
- CDK4 (117089862): cyclin-dependent kinase 4 [K02089; EC 2.7.11.22]
- CDK6 (117073473): cyclin-dependent kinase 6 [K02091; EC 2.7.11.22]
- BAD (117080612): bcl2-associated agonist of cell death [K02158]
- BAX (117091541): apoptosis regulator BAX isoform X1 [K02159]
- NFKB1 (117085710): nuclear factor NF-kappa-B p105 subunit isoform X1 [K02580]
- PIK3R1 (117065206): phosphatidylinositol 3-kinase regulatory subunit alpha isoform X1 [K02649]
- PIK3R2 (117075022): phosphatidylinositol 3-kinase regulatory subunit beta [K02649]
- PIK3R3 (117092662): phosphatidylinositol 3-kinase regulatory subunit gamma isoform X1 [K02649]
- POLK (117065273): DNA polymerase kappa isoform X1 [K03511; EC 2.7.7.7]
- EGF (117085785): pro-epidermal growth factor isoform X1 [K04357]
- EGFR (117073506): epidermal growth factor receptor isoform X1 [K04361; EC 2.7.10.1]
- BRAF (117072297): serine/threonine-protein kinase B-raf isoform X1 [K04365; EC 2.7.11.1]
- RAF1 (117083269): RAF proto-oncogene serine/threonine-protein kinase isoform X1 [K04366; EC 2.7.11.1]
- 117084479: LOW QUALITY PROTEIN: RAF proto-oncogene serine/threonine-protein kinase-like [K04366; EC 2.7.11.1]
- MAP2K1 (117070473): dual specificity mitogen-activated protein kinase kinase 1 [K04368; EC 2.7.12.2]
- MAPK3 (117087606): mitogen-activated protein kinase 3 isoform X1 [K04371; EC 2.7.11.24]
- MAPK1 (117096627): mitogen-activated protein kinase 1 [K04371; EC 2.7.11.24]
- TGFBR2 (117084287): TGF-beta receptor type-2 isoform X1 [K04388; EC 2.7.11.30]
- RAC1 (117073672): ras-related C3 botulinum toxin substrate 1 isoform X1 [K04392]
- 117085754: ras-related C3 botulinum toxin substrate 1-like [K04392]
- 117063724: cell division control protein 42 homolog [K04393]
- CDC42 (117093160): cell division control protein 42 homolog isoform X1 [K04393]
- CASP9 (117093253): caspase-9 isoform X1 [K04399; EC 3.4.22.62]
- GADD45B (117075703): growth arrest and DNA damage-inducible protein GADD45 beta [K04402]
- GADD45A (117092072): growth arrest and DNA damage-inducible protein GADD45 alpha [K04402]
- GADD45G (117098362): growth arrest and DNA damage-inducible protein GADD45 gamma [K04402]
- MAPK9 (117065429): mitogen-activated protein kinase 9 isoform X1 [K04440; EC 2.7.11.24]
- MAPK8 (117082864): mitogen-activated protein kinase 8 isoform X1 [K04440; EC 2.7.11.24]
- MAPK10 (117085362): mitogen-activated protein kinase 10 isoform X1 [K04440; EC 2.7.11.24]
- TP53 (117067758): cellular tumor antigen p53 isoform X1 [K04451]
- AKT1 (117071286): RAC-alpha serine/threonine-protein kinase [K04456; EC 2.7.11.1]
- AKT3 (117076331): RAC-gamma serine/threonine-protein kinase isoform X1 [K04456; EC 2.7.11.1]
- AKT2 (117091956): RAC-beta serine/threonine-protein kinase isoform X1 [K04456; EC 2.7.11.1]
- CHUK (117068535): inhibitor of nuclear factor kappa-B kinase subunit alpha isoform X1 [K04467; EC 2.7.11.10]
- RAD51 (117070859): DNA repair protein RAD51 homolog 1 isoform X1 [K04482]
- SMAD2 (117063928): mothers against decapentaplegic homolog 2 isoform X1 [K04500]
- SMAD4 (117063892): mothers against decapentaplegic homolog 4 isoform X1 [K04501]
- CCND1 (117081518): G1/S-specific cyclin-D1 [K04503]
- BCL2L1 (117068616): bcl-2-like protein 1 isoform X1 [K04570]
- TGFBR1 (117098928): TGF-beta receptor type-1 isoform X1 [K04674; EC 2.7.11.30]
- RPS6KB1 (117067326): ribosomal protein S6 kinase beta-1 isoform X1 [K04688; EC 2.7.11.1]
- RPS6KB2 (117080241): ribosomal protein S6 kinase beta-2 isoform X1 [K04688; EC 2.7.11.1]
- STAT3 (117066962): signal transducer and activator of transcription 3 isoform X1 [K04692]
- RELA (117081405): transcription factor p65 [K04735]
- ERBB2 (117067088): receptor tyrosine-protein kinase erbB-2 isoform X1 [K05083; EC 2.7.10.1]
- VEGFA (117087278): vascular endothelial growth factor A isoform X1 [K05448]
- ARHGEF6 (117078171): Rho guanine nucleotide exchange factor 6 [K05729]
- RB1 (117063258): retinoblastoma-associated protein [K06618]
- E2F3 (117086783): transcription factor E2F3 isoform X1 [K06620]
- CDKN2A (117098660): cyclin-dependent kinase inhibitor 2A isoform X1 [K06621]
- CDKN1A (117087134): cyclin-dependent kinase inhibitor 1 [K06625]
- MTOR (117093322): serine/threonine-protein kinase mTOR isoform X1 [K07203; EC 2.7.11.1]
- IKBKB (117095630): inhibitor of nuclear factor kappa-B kinase subunit beta isoform X1 [K07209; EC 2.7.11.10]
- IKBKG (117078341): LOW QUALITY PROTEIN: NF-kappa-B essential modulator [K07210]
- RALA (117073171): ras-related protein Ral-A [K07834]
- RALB (117095133): ras-related protein Ral-B [K07835]
- RAC2 (117070036): ras-related C3 botulinum toxin substrate 2 [K07860]
- RAC3 (117066362): ras-related C3 botulinum toxin substrate 3 isoform X1 [K07861]
- RALGDS (117073836): LOW QUALITY PROTEIN: ral guanine nucleotide dissociation stimulator [K08732]
- 117087293: ral-GDS-related protein-like isoform X1 [K08732]
- RALBP1 (117064147): ralA-binding protein 1 [K08773]
- 117089561: ralA-binding protein 1-like [K08773]
- TGFA (117061979): protransforming growth factor alpha isoform X1 [K08774]
- BRCA2 (117097609): LOW QUALITY PROTEIN: breast cancer type 2 susceptibility protein [K08775]
- ARAF (117078298): serine/threonine-protein kinase A-Raf [K08845; EC 2.7.11.1]
- E2F2 (117093139): transcription factor E2F2 isoform X1 [K09389]
- DDB2 (117080146): DNA damage-binding protein 2 isoform X1 [K10140]
- JAK1 (117092033): tyrosine-protein kinase JAK1 isoform X1 [K11217; EC 2.7.10.2]
- STAT1 (117094713): signal transducer and activator of transcription 1-alpha/beta [K11220]
- TGFB1 (117075968): transforming growth factor beta-1 proprotein isoform X1 [K13375]
- TGFB2 (117074794): transforming growth factor beta-2 proprotein isoform X1 [K13376]
- TGFB3 (117069299): transforming growth factor beta-3 proprotein [K13377]
- BAK1 (117087056): bcl-2 homologous antagonist/killer [K14021]
- 117096195: bcl-2 homologous antagonist/killer-like [K14021]
- E2F1 (117068658): LOW QUALITY PROTEIN: transcription factor E2F1 [K17454]
- SMAD3 (117070466): mothers against decapentaplegic homolog 3 isoform X1 [K23605]

This pathway is Pancreatic cancer - Trachypithecus francoisi (Francois's langur).
KEGG pathway tfn05212
Class: Human Diseases > Cancer: specific types
